A KEGG organism pathway
Organism: Paenibacillus rhizovicinus (Prokaryotes > Bacteria > Bacilli > Paenibacillus)
The steps and any description are KEGG's general ones. This genome's genes are matched to them by orthology.

[Reaction sequence 1 (genes listed for only part of it)]
(1) Chorismate => 3-[(1-Carboxyvinyl)oxy]benzoate. Chorismate <=> 3-[(1-Carboxyvinyl)oxy]benzoate + H2O (R10666, EC 4.2.1.151). Catalysed by chorismate dehydratase: GZH47_04565.
(2) 3-[(1-Carboxyvinyl)oxy]benzoate => 6-Amino-6-deoxyfutalosine. S-Adenosyl-L-methionine + 3-[(1-Carboxyvinyl)oxy]benzoate + H2O <=> 6-Amino-6-deoxyfutalosine + L-Methionine + HCO3- (R10667, EC 2.5.1.120). Catalysed by aminodeoxyfutalosine synthase: mqnE (GZH47_07645).
(3) 6-Amino-6-deoxyfutalosine => Futalosine. Reaction R10695. No gene is listed for this step.
(4) Futalosine => Dehypoxanthine futalosine. Futalosine + H2O <=> Dehypoxanthine futalosine + Hypoxanthine (R08587, EC 3.2.2.26). Catalysed by futalosine hydrolase: GZH47_17370.
(5) Dehypoxanthine futalosine => Cyclic dehypoxanthine futalosine. Dehypoxanthine futalosine + S-Adenosyl-L-methionine <=> Cyclic dehypoxanthine futalosine + 5'-Deoxyadenosine + L-Methionine (R08588, EC 1.21.98.1). Catalysed by cyclic dehypoxanthinyl futalosine synthase: mqnC (GZH47_07430).
(6) Cyclic dehypoxanthine futalosine => 1,4-Dihydroxy-6-naphthoate. Cyclic dehypoxanthine futalosine <=> 1,4-Dihydroxy-6-naphthoate + Glycerone (R08589, EC 4.1.99.29). Catalysed by 5,8-dihydroxy-2-naphthoate synthase: GZH47_17365.

[Further reactions]
1,4-Dihydroxy-2-naphthoyl-CoA => 1,4-Dihydroxy-2-naphthoate. 1,4-Dihydroxy-2-naphthoyl-CoA + H2O <=> 1,4-Dihydroxy-2-naphthoate + CoA (R07262, EC 3.1.2.28). Catalysed by 1,4-dihydroxy-2-naphthoyl-CoA hydrolase: GZH47_16695.
4-Hydroxybenzoate + all-trans-Polyprenyl diphosphate => 4-Hydroxy-3-polyprenylbenzoate. all-trans-Polyprenyl diphosphate + 4-Hydroxybenzoate <=> 4-Hydroxy-3-polyprenylbenzoate + Diphosphate (R05000, EC 2.5.1.39). Catalysed by 4-hydroxybenzoate polyprenyltransferase: ubiA (GZH47_04575).
2-Methoxy-6-all-trans-polyprenyl-1,4-benzoquinol => 5-Methoxy-2-methyl-3-(all-trans-polyprenyl)benzene-1,4-diol. S-Adenosyl-L-methionine + 2-Methoxy-6-all-trans-polyprenyl-1,4-benzoquinol <=> S-Adenosyl-L-homocysteine + 5-Methoxy-2-methyl-3-(all-trans-polyprenyl)benzene-1,4-diol (R09737, EC 2.1.1.201). Catalysed by demethylmenaquinone methyltransferase / 2-methoxy-6-polyprenyl-1,4-benzoquinol methylase: GZH47_04580.
Demethylmenaquinol => Menaquinol. Demethylmenaquinol + S-Adenosyl-L-methionine <=> Menaquinol + S-Adenosyl-L-homocysteine (R09736, EC 2.1.1.163). Catalysed by demethylmenaquinone methyltransferase / 2-methoxy-6-polyprenyl-1,4-benzoquinol methylase: GZH47_04580.
4-Hydroxy-3-polyprenylbenzoate => 2-Polyprenylphenol. 2-Polyprenylphenol + CO2 <=> 4-Hydroxy-3-polyprenylbenzoate (R04985, EC 4.1.1.98). Catalysed by 4-hydroxy-3-polyprenylbenzoate decarboxylase: GZH47_14055; flavin prenyltransferase: GZH47_04570.
Phylloquinone => Phylloquinol. Phylloquinone + NADH + H+ <=> Phylloquinol + NAD+ (R03816, EC 1.6.5.2). Catalysed by NAD(P)H dehydrogenase (quinone): GZH47_09255; NAD(P)H dehydrogenase (quinone): GZH47_00615, GZH47_15260; NAD(P)H dehydrogenase (quinone): GZH47_00085, GZH47_16490.
Menaquinone => Menaquinol. Menaquinone + H+ + NADH <=> Menaquinol + NAD+ (R02964, EC 1.6.5.2). Catalysed by NAD(P)H dehydrogenase (quinone): GZH47_09255; NAD(P)H dehydrogenase (quinone): GZH47_00615, GZH47_15260; NAD(P)H dehydrogenase (quinone): GZH47_00085, GZH47_16490.
3-(4-Hydroxyphenyl)pyruvate => Homogentisate. 3-(4-Hydroxyphenyl)pyruvate + Oxygen <=> Homogentisate + CO2 (R02521, EC 1.13.11.27). Catalysed by 4-hydroxyphenylpyruvate dioxygenase: hppD (GZH47_31205).
2-Polyprenyl-6-methoxy-1,4-benzoquinone + S-Adenosyl-L-methionine <=> 2-Polyprenyl-3-methyl-6-methoxy-1,4-benzoquinone + S-Adenosyl-L-homocysteine (R08774). Catalysed by demethylmenaquinone methyltransferase / 2-methoxy-6-polyprenyl-1,4-benzoquinol methylase: GZH47_04580.

Name of this pathway: Ubiquinone and other terpenoid-quinone biosynthesis - Paenibacillus rhizovicinus
KEGG pathway prz00130
Class: Metabolism > Metabolism of cofactors and vitamins
